# Slc1a5
Organism: Mus musculus (translated from human by orthology)
Identifier: Q9ESU7

Regulation collected from pathway and interaction resources:
- Lgals9 acts on Slc1a5 [CellTalkDB, SPIKE; PMID 32103204, 17353931]
- Map3k1 acts on Slc1a5 [PhosphoPoint, SPIKE; PMID 14743216, 17145710]
- Signalling regulators without a cited paper, each activates Slc1a5: Myb [Wang]
- Ar (Androgen receptor) regulates transcription of Slc1a5 [HTRIdb; PMID 20610535]
- Ctnnb1 (Catenin beta-1) induces transcription of Slc1a5 [TFactS; PMID 12782598]
- E2f3 induces transcription of Slc1a5 [ExTRI, NTNU.Curated; PMID 23353822]
- Nr1h4 (Bile acid receptor) induces transcription of Slc1a5 [ExTRI, NTNU.Curated; PMID 16197915]
- Transcription factors without a cited paper, each regulates transcription of Slc1a5: Myc [ARACNe-GTEx, ENCODE-proximal, KEGG, ReMap, DoRothEA confidence B]
- Binding partners, no direction known: Tbc1d17 [HPRD, SPIKE; PMID 16169070]